# Sulfoquinovose metabolism - Sphingomicrobium maritimum
KEGG pathway smat00566
Organism: Sphingomicrobium maritimum (Prokaryotes > Bacteria > Alphaproteobacteria > Sphingomicrobium)
Derived from the reference map by orthology, which does not show that the pathway is active here.
Only part of this genome's gene assignments is listed here.

[Reactions]
* (2R)-3-Sulfolactate <=> 3-Sulfopyruvate. (2R)-3-Sulfolactate + NAD+ <=> 3-Sulfopyruvate + NADH + H+ (R07136, EC 1.1.1.37). Catalysed by malate dehydrogenase: mdh (WJT74_08315).
